One subsystem of Lactobacillus hammesii DSM 16381 (Tjmoutinho/Lactobacillus), a genome-scale metabolic model of Levilactobacillus hammesii DSM 16381: 9 reactions and 13 genes.
The model file names no subsystems; reactions are grouped by the subsystem or pathway that their identifiers have in BiGG, VMH, KEGG or MetaCyc, so a group may be only a fragment of its pathway.

- 2 Cytochrome c3+ + D-Lactate <=> Pyruvate + 2 H+ + 2 Cytochrome c2+ in the cytosol. (R)-Lactate:ferricytochrome-c 2-oxidoreductase (EC 1.1.2.4), encoded by 1423753_._3_._peg_._1812 or 1423753_._3_._peg_._2697 or 1423753_._3_._peg_._960.
- O2 + Phosphate + Pyruvate + H+ => CO2 + H2O2 + Acetylphosphate in the cytosol. Pyruvate:oxygen 2-oxidoreductase (phosphorylating) (EC 1.2.3.3), encoded by 1423753_._3_._peg_._1098 or 1423753_._3_._peg_._1948.
- PPi + Acetate <=> Phosphate + Acetylphosphate in the cytosol. diphosphate:acetate phosphotransferase (EC 2.7.2.12), encoded by 1423753_._3_._peg_._1243 or 1423753_._3_._peg_._1286.
- NAD + D-Lactate <=> NADH + Pyruvate + H+ in the cytosol. (R)-Lactate:NAD+ oxidoreductase (EC 1.1.1.28), encoded by (1423753_._3_._peg_._1812 or 1423753_._3_._peg_._2697 or 1423753_._3_._peg_._960) or (1423753_._3_._peg_._1812 or 1423753_._3_._peg_._2697 or 1423753_._3_._peg_._960).
- 2 Cytochrome c3+ + L-Lactate <=> Pyruvate + 2 H+ + 2 Cytochrome c2+ in the cytosol. (S)-Lactate:ferricytochrome-c 2-oxidoreductase (EC 1.1.2.3), encoded by 1423753_._3_._peg_._2344 or 1423753_._3_._peg_._309.
- Oxaloacetate + H+ => CO2 + Pyruvate in the cytosol. oxaloacetate carboxy-lyase (pyruvate-forming) (EC 1.1.1.38, 1.1.1.40, 4.1.1.112), encoded by 1423753_._3_._peg_._2116.
- H2O + NAD + L-Lactaldehyde <=> NADH + 2 H+ + L-Lactate in the cytosol. (S)-lactaldehyde:NAD+ oxidoreductase (EC 1.2.1.-, 1.2.1.21, 1.2.1.22), encoded by 1423753_._3_._peg_._1009.
- L-Lactate <=> Formate + Acetaldehyde in the cytosol. (S)-lactate acetaldehyde-lyase (formate-forming) (EC 4.1.2.36), encoded by 1423753_._3_._peg_._818.
- NAD + L-Malate => NADH + CO2 + Pyruvate in the cytosol. (S)-malate:NAD+ oxidoreductase (decarboxylating) (EC 1.1.1.38, 1.1.1.39), encoded by 1423753_._3_._peg_._1019.

Genes: 1423753_._3_._peg_._1098, 1423753_._3_._peg_._1948, 1423753_._3_._peg_._1812, 1423753_._3_._peg_._2697, 1423753_._3_._peg_._960, 1423753_._3_._peg_._2116, 1423753_._3_._peg_._2344, 1423753_._3_._peg_._309, 1423753_._3_._peg_._1009, 1423753_._3_._peg_._1019, 1423753_._3_._peg_._1243, 1423753_._3_._peg_._1286, 1423753_._3_._peg_._818

Subsystem: Pyruvate metabolism